Sulfur metabolism in Danio rerio

Class: Energy metabolism. Proteins placed by automatic annotation (unreviewed entries).

Member: sulfite oxidase (EC 1.8.3.1). Genes: suox (A0A0R4IKF7)
  sulfite + O2 + H2O = sulfate + H2O2 [RHEA:24600]
